A KEGG organism pathway
Organism: Klebsiella pasteurii (Prokaryotes > Bacteria > Enterobacteria > Klebsiella)
Genes are placed on KEGG's reference pathway by orthology. The organism may not use every step.

## Genes
- rpoA (LUW96_04245): DNA-directed RNA polymerase subunit alpha [K03040; EC 2.7.7.6]
- rpoB (LUW96_07970): DNA-directed RNA polymerase subunit beta [K03043; EC 2.7.7.6]
- rpoC (LUW96_07975): DNA-directed RNA polymerase subunit beta' [K03046; EC 2.7.7.6]
- rpoZ (LUW96_05960): DNA-directed RNA polymerase subunit omega [K03060; EC 2.7.7.6]

This pathway is RNA polymerase - Klebsiella pasteurii.
KEGG pathway kpas03020
Class: Genetic Information Processing > Transcription
